Strigolactone biosynthesis

Organism: Humulus lupulus
Source: Plant Reactome R-HLH-5367729; GO: strigolactone biosynthetic process (GO:1901601)

Inferred computationally, by protein orthology, from the curated rice pathway; names of forms and residue numbers follow that pathway's proteins.

Parent pathway: Hormone signaling, transport, and metabolism; Strigolactone signaling

Steps (the source gives no order):

(1) 9-cis-beta-carotene [plastid stroma]->9-cis-10'-apo-beta-carotenal [plastid stroma]
9-cis-beta-carotene + O2 → 9-cis-10'-apo-beta-carotenal + beta-ionone
Location: plastid stroma
Enzyme or catalyst: Homologues of CCD7 (D17/HDT1), oxidoreductase activity, acting on single donors with incorporation of molecular oxygen, incorporation of two atoms of oxygen (EC 1.13.11)
Where:
  Homologues of CCD7 (D17/HDT1) = any of HUMLU_hap_005961F.g15.t1, HUMLU_hap_005961F.g19.t3

(2) carlactone [cytosol]->strigolactone [cytosol]
carlactone → strigolactone
Location: cytosol
Enzyme or catalyst: HUMLU_hap_000971F_004.g13.t1, oxidoreductase activity, acting on paired donors, with incorporation or reduction of molecular oxygen, NAD(P)H as one donor, and incorporation of one atom of oxygen (EC 1.14.13)

Participating genes (3): HUMLU_hap_000971F_004.g13.t1, HUMLU_hap_005961F.g15.t1, HUMLU_hap_005961F.g19.t3